EMBL GEMs Methyloglobulus morosus KoM1: Alanine and Aspartate Metabolism
Organism: Methyloglobulus morosus KoM1
6 reactions and 7 genes.
The model file names no subsystems; reactions are grouped by the subsystem or pathway that their identifiers have in BiGG, VMH, KEGG or MetaCyc, so a group may be only a fragment of its pathway.

reaction | equation | compartment | EC | gene rule | PMID
ALATA_L: L-alanine transaminase | 2-Oxoglutarate + L-Alanine <-> L-Glutamate + Pyruvate | cytosol | 2.6.1.2 | WP_023494069.1 or WP_023494359.1 | -
ASPTA: Aspartate transaminase | 2-Oxoglutarate + L-Aspartate <-> L-Glutamate + Oxaloacetate | cytosol | 2.6.1.1 | WP_023494805.1 or WP_023495620.1 | -
ASNNpp: L-asparaginase | L-Asparagine + H2O -> L-Aspartate + Ammonium | periplasm | 3.5.1.38 | WP_023495062.1 | -
ASNN: L-asparaginase | L-Asparagine + H2O -> L-Aspartate + Ammonium | cytosol | 3.5.1.38 | WP_023495062.1 | -
ASNS1: Asparagine synthase (glutamine-hydrolysing) | L-Aspartate + ATP + L-Glutamine + H2O -> AMP + L-Asparagine + L-Glutamate + H+ + Diphosphate | cytosol | 6.3.5.4 | WP_023494552.1 | -
ASPO1: L-aspartate oxidase | L-Aspartate + H2O + O2 -> Hydrogen peroxide + Ammonium + Oxaloacetate | cytosol | 1.4.3.2 | WP_023494617.1 | -